# Cytoskeleton in muscle cells - Malania oleifera
KEGG pathway mof04820
Organism: Malania oleifera (Eukaryotes > Plants > Eudicots > Ximeniaceae)
Derived from the reference map by orthology, which does not show that the pathway is active here.
Class: Cellular Processes > Cell motility

Genes:
  131145582: LIM domain-containing protein WLIM1-like [K09377]
  131154983: LIM domain-containing protein WLIM1-like [K09377]
  131161761: LIM domain-containing protein WLIM1-like [K09377]
  131165916: LIM domain-containing protein PLIM2c-like [K09377]
  131167023: LIM domain-containing protein WLIM2b-like [K09377]
  131153108: F-actin-capping protein subunit alpha isoform X1 [K10364]
  131161803: probable F-actin-capping protein subunit beta isoform X1 [K10365]
  131146112: enolase 1, chloroplastic isoform X1 [K01689; EC 4.2.1.11]
  131146914: enolase [K01689; EC 4.2.1.11]
  131149360: cytosolic enolase 3 [K01689; EC 4.2.1.11]
  131167632: enolase 1 [K01689; EC 4.2.1.11]
  131144506: AMP deaminase-like [K01490; EC 3.5.4.6]
  131168026: AMP deaminase [K01490; EC 3.5.4.6]
  131166437: SUN domain-containing protein 1-like [K19347]
